Pentose and glucuronate interconversions - Podospora anserina
KEGG pathway pan00040
Organism: Podospora anserina (Eukaryotes > Fungi > Ascomycetes > Sordariomycetes)
Genes are placed on KEGG's reference pathway by orthology. The organism may not use every step.
Class: Metabolism > Carbohydrate metabolism

Galacturonate degradation, fungi, galacturonate => glycerol (module M00630, partly present)
1) D-Galacturonate => L-Galactonate. L-Galactonate + NADP+ <=> D-Galacturonate + NADPH + H+ (R07676, EC 1.1.1.365, 1.1.1.-). Catalysed by D-galacturonate reductase: PODANSg8697; D-galacturonate reductase: PODANSg077. Alternatively: L-Galactonate + NAD+ <=> D-Galacturonate + NADH + H+ (R10565, EC 1.1.1.-). Catalysed by D-galacturonate reductase: PODANSg8697.
2) L-Galactonate => 2-Dehydro-3-deoxy-L-galactonate. L-Galactonate <=> 2-Dehydro-3-deoxy-L-galactonate + H2O (R10532, EC 4.2.1.146). Catalysed by L-galactonate dehydratase: PODANSg3017.
3) 2-Dehydro-3-deoxy-L-galactonate => L-Glyceraldehyde. 2-Dehydro-3-deoxy-L-galactonate <=> Pyruvate + L-Glyceraldehyde (R10550, EC 4.1.2.54). Catalysed by L-threo-3-deoxy-hexylosonate aldolase: PODANSg8696.
4) L-Glyceraldehyde => Glycerol. Reaction R10563. No gene is listed for this step.

Further reactions
  UDP-glucose <=> UDP-glucuronate. UDP-glucose + H2O + 2 NAD+ <=> UDP-glucuronate + 2 NADH + 2 H+ (R00286, EC 1.1.1.22). Catalysed by UDPglucose 6-dehydrogenase: PODANSg4717.
  D-Glucuronate <=> L-Gulonate. L-Gulonate + NADP+ <=> D-Glucuronate + NADPH + H+ (R01481, EC 1.1.1.2). Catalysed by alcohol dehydrogenase (NADP+): PODANSg4584, PODANSg2904, PODANSg515.
  L-Xylulose <=> Xylitol. Xylitol + NADP+ <=> L-Xylulose + NADPH + H+ (R01904, EC 1.1.1.10). Catalysed by L-xylulose reductase: PODANSg9131.
  Xylitol <=> D-Xylulose. Xylitol + NAD+ <=> D-Xylulose + NADH + H+ (R01896, EC 1.1.1.14, 1.1.1.9). Catalysed by L-iditol 2-dehydrogenase: PODANSg3737, PODANSg076; D-xylulose reductase: PODANSg09388.
  D-Xylulose <=> D-Xylulose 5-phosphate. ATP + D-Xylulose <=> ADP + D-Xylulose 5-phosphate (R01639, EC 2.7.1.17). Catalysed by xylulokinase: PODANSg4810.
  Pectin => Pectate. Pectin + n H2O <=> n Methanol + Pectate (R02362, EC 3.1.1.11). Catalysed by pectinesterase: PODANSg3105.
  D-Glucose 1-phosphate => UDP-glucose. UTP + D-Glucose 1-phosphate <=> Diphosphate + UDP-glucose (R00289, EC 2.7.7.9). Catalysed by UTP--glucose-1-phosphate uridylyltransferase: PODANSg10020.
  Xylitol <=> D-Xylose. Xylitol + NADP+ <=> D-Xylose + NADPH + H+ (R01431, EC 1.1.1.307, 1.1.1.431). Catalysed by D-xylose reductase: PODANSg09635.
  D-Xylose => Xylitol. Xylitol + NAD+ <=> D-Xylose + NADH + H+ (R09477, EC 1.1.1.307, 1.1.1.430). Catalysed by D-xylose reductase: PODANSg09635.
  Pectate => 4-(4-Deoxy-alpha-D-gluc-4-enuronosyl)-D-galacturonate. Pectate <=> 4-(4-Deoxy-alpha-D-gluc-4-enuronosyl)-D-galacturonate + Pectate (R02361, EC 4.2.2.2). Catalysed by pectate lyase: PODANSg1215, PODANSg3858, PODANSg1157, PODANS72p164; pectate lyase: PODANSg780, PODANSg2676.
  2-Dehydro-3-deoxy-D-gluconate <=> (4S)-4,6-Dihydroxy-2,5-dioxohexanoate. 2-Dehydro-3-deoxy-D-gluconate + NAD+ <=> (4S)-4,6-Dihydroxy-2,5-dioxohexanoate + NADH + H+ (R01542, EC 1.1.1.127). Catalysed by 2-dehydro-3-deoxy-D-gluconate 5-dehydrogenase: PODANSg075.
  D-Ribulose 5-phosphate <=> D-Xylulose 5-phosphate (R01529, EC 5.1.3.1). Catalysed by ribulose-phosphate 3-epimerase: PODANSg4357.
  L-Arabitol <=> L-Xylulose. L-Arabitol + NAD+ <=> L-Xylulose + NADH + H+ (R01903, EC 1.1.1.12). Catalysed by L-arabinitol 4-dehydrogenase: PODANSg09492.
  D-Arabitol <=> D-Ribulose. D-Arabitol + NAD+ <=> D-Ribulose + NADH + H+ (R07134, EC 1.1.1.250). Catalysed by D-arabinitol 2-dehydrogenase: PODANSg4509.

Compounds on the reference map, across all species
Pyruvate; 2-Oxoglutarate; UDP-glucose; D-Glucose 1-phosphate; Glycerone phosphate; Glycerol; UDP-glucuronate; D-Xylose; D-Glucuronate; D-Ribulose 5-phosphate; 2-Dehydro-3-deoxy-D-gluconate; D-Arabinose; D-Xylulose 5-phosphate; L-Arabinose; Glycolaldehyde; D-Ribulose; D-Xylulose; L-Xylulose; D-Galacturonate; Xylitol; 2,5-Dioxopentanoate; Pectate; Ribitol; D-Lyxose; D-Xylonate; L-Ribulose; D-Mannonate; L-Arabitol; D-Tagaturonate; 3-Dehydro-L-gulonate; Pectin; CDP-ribitol; L-Gulonate; D-Altronate; D-Fructuronate; D-Ribitol 5-phosphate; L-Ribulose 5-phosphate; L-Lyxose; D-Arabitol; D-Xylonolactone; Digalacturonate; L-Glyceraldehyde; D-Xylono-1,4-lactone; beta-D-Glucuronoside; L-Xylulose 5-phosphate; 2-Dehydro-3-deoxy-D-xylonate; 5-Dehydro-4-deoxy-D-glucuronate; (4S)-4,6-Dihydroxy-2,5-dioxohexanoate; (4R,5S)-4,5,6-Trihydroxy-2,3-dioxohexanoate; D-Glucuronate 1-phosphate; L-Xylonate; L-Lyxonate; 4-(4-Deoxy-alpha-D-gluc-4-enuronosyl)-D-galacturonate; L-Xylulose 1-phosphate; 3-Dehydro-L-gulonate 6-phosphate; L-Galactonate; 2-Dehydro-3-deoxy-L-galactonate; D-Ribulose 1-phosphate; 4-Deoxy-L-threo-hex-4-enopyranuronate

Related pathways
  Glycolysis / Gluconeogenesis; Citrate cycle (TCA cycle); Pentose phosphate pathway; Galactose metabolism; Ascorbate and aldarate metabolism; Starch and sucrose metabolism; Amino sugar and nucleotide sugar metabolism; Glycerolipid metabolism; Inositol phosphate metabolism; Riboflavin metabolism
